MapMan bin: RNA processing > pre-mRNA splicing > spliceosome assembly and disassembly > RNA helicase activities > RNA helicase (Sub2)
Species: Malus domestica
Database: MapMan bin assignment (PLAZA 5.0)
Identifier: 16.2.7.1.1
Parent bin: RNA processing > pre-mRNA splicing > spliceosome assembly and disassembly > RNA helicase activities

Genes assigned to this bin (4):
MD00G1022900, MD00G1174300, MD08G1154600, MD15G1124400
